One subsystem of EMBL GEMs Lysobacter arseniciresistens ZS79, a genome-scale metabolic model of Lysobacter arseniciresistens ZS79: 77 reactions and 46 genes.
The model file names no subsystems; reactions are grouped by the subsystem or pathway that their identifiers have in BiGG, VMH, KEGG or MetaCyc, so a group may be only a fragment of its pathway.

- AMP + ATP <-> 2 ADP in the cytosol. Adenylate kinase (EC 2.7.4.3), encoded by WP_036212433.1.
- AMP + GTP <-> ADP + GDP in the cytosol. Adentylate kinase (GTP) (EC 2.7.4.4), encoded by WP_036212433.1.
- ATP -> CAMP + Diphosphate in the cytosol. Adenylate cyclase (EC 4.6.1.1), no gene assigned.
- CAMP + H2O -> AMP + H+ in the cytosol. 3',5'-cyclic-nucleotide phosphodiesterase (EC 3.1.4.53), encoded by WP_081975003.1.
- ADPribose + H2O -> AMP + 2 H+ + Alpha-D-Ribose 5-phosphate in the cytosol. ADPribose diphosphatase (EC 3.6.1.13), encoded by WP_036210048.1 or WP_081974791.1.
- 2 ATP + H+ -> P1,P4-Bis(5'-adenosyl) tetraphosphate + Diphosphate in the cytosol. Ap4A synthetase (EC 2.7.7), encoded by WP_036212769.1.
- P1,P4-Bis(5'-adenosyl) tetraphosphate + H2O -> 2 ADP + 2 H+ in the cytosol. Ap4A hydrolase (EC 3.6.1.41), encoded by WP_081974773.1.
- ATP + H+ + H2O -> ITP + Ammonium in the cytosol. ATP amine hydrolysis (spontaneous) (EC 3.5.4.18), spontaneous (no gene).
- AMP + ITP <-> ADP + IDP in the cytosol. Adentylate kinase (ITP), encoded by WP_036212433.1.
- H2O + ITP -> H+ + IDP + Phosphate in the cytosol. Nucleoside-triphosphatase (ITP) (EC 3.6.1.5), encoded by WP_052101534.1.
- H2O + ITP -> H+ + IMP + Diphosphate in the cytosol. Nucleoside triphosphate pyrophosphorylase (itp) (EC 3.6.1.8), encoded by WP_036211506.1.
- H2O + IMP -> Inosine + Phosphate in the cytosol. 5'-nucleotidase (IMP) (EC 3.1.3.5), encoded by WP_052101249.1 or WP_081974832.1.
- H2O + Inosine -> Hypoxanthine + D-Ribose in the cytosol. Inosine hydrolase (EC 3.2.2.8), encoded by WP_036211430.1.
- Hypoxanthine + 5-Phospho-alpha-D-ribose 1-diphosphate -> IMP + Diphosphate in the cytosol. Hypoxanthine phosphoribosyltransferase (Hypoxanthine) (EC 2.4.2.8), encoded by WP_036206966.1.
- Deoxyinosine + Phosphate <-> 2-Deoxy-D-ribose 1-phosphate + Hypoxanthine in the cytosol. Purine-nucleoside phosphorylase (Deoxyinosine) (EC 2.4.2.4), no gene assigned.
- Deoxyuridine + Phosphate <-> 2-Deoxy-D-ribose 1-phosphate + Uracil in the cytosol. Deoxyuridine phosphorylase (EC 2.4.2.4), no gene assigned.
- Deoxyadenosine + Phosphate <-> 2-Deoxy-D-ribose 1-phosphate + Adenine in the cytosol. Purine-nucleoside phosphorylase (Deoxyadenosine) (EC 2.4.2.1), no gene assigned.
- Adenine + H+ + H2O -> Hypoxanthine + Ammonium in the cytosol. Adenine deaminase (EC 3.5.4.2), no gene assigned.
- Cytosine + H+ + H2O -> Ammonium + Uracil in the cytosol. Cytosine deaminase (EC 3.5.4.1), encoded by WP_052100808.1.
- ATP + CMP <-> ADP + CDP in the cytosol. Cytidylate kinase (CMP) (EC 2.7.4.25), encoded by WP_036206162.1.
- ATP + CDP <-> ADP + CTP in the cytosol. Nucleoside-diphosphate kinase (ATP:CDP) (EC 2.7.4.6), encoded by WP_036206129.1.
- CTP + H2O -> CDP + H+ + Phosphate in the cytosol. Nucleoside-triphosphatase (CTP) (EC 3.6.1.5), encoded by WP_052101534.1.
- CDP + Reduced thioredoxin -> DCDP + H2O + Oxidized thioredoxin in the cytosol. Ribonucleoside-diphosphate reductase (CDP) (EC 1.17.4.1), encoded by WP_036210913.1 or WP_036213840.1 or (WP_036207357.1 and WP_081974655.1).
- ATP + DCMP <-> ADP + DCDP in the cytosol. Cytidylate kinase (dCMP) (EC 2.7.4.25), encoded by WP_036206162.1.
- ATP + DCDP <-> ADP + DCTP in the cytosol. Nucleoside-diphosphate kinase (ATP:dCDP) (EC 2.7.4.6), encoded by WP_036206129.1.
- DCTP + H+ + H2O -> DUTP + Ammonium in the cytosol. DCTP deaminase (EC 3.5.4.13), encoded by WP_036207868.1.
- DUTP + H2O -> DUMP + H+ + Diphosphate in the cytosol. DUTP diphosphatase (EC 3.6.1.23), encoded by WP_036211173.1.
- DUMP + H2O -> Deoxyuridine + Phosphate in the cytosol. 5'-nucleotidase (dUMP) (EC 3.1.3.89), encoded by WP_036210919.1 or WP_052101249.1.
- ATP + Deoxyuridine -> ADP + DUMP + H+ in the cytosol. Deoxyuridine kinase (ATP:Deoxyuridine) (EC 2.7.1.21), encoded by WP_036211952.1.
- DUMP + 5,10-Methylenetetrahydrofolate -> 7,8-Dihydrofolate + DTMP in the cytosol. Thymidylate synthase (EC 2.1.1.45), encoded by WP_036210001.1 or WP_036212558.1.
- ATP + DTMP <-> ADP + DTDP in the cytosol. DTMP kinase (EC 2.7.4.9), encoded by WP_081974654.1.
- ATP + DTDP <-> ADP + DTTP in the cytosol. Nucleoside-diphosphate kinase (ATP:dTDP) (EC 2.7.4.6), encoded by WP_036206129.1.
- DTTP + H2O -> DTMP + H+ + Diphosphate in the cytosol. Nucleoside triphosphate pyrophosphorylase (dttp) (EC 3.6.1.19), encoded by WP_052101338.1.
- DTMP + H2O -> Phosphate + Thymidine in the cytosol. 5'-nucleotidase (dTMP) (EC 3.1.3.89), encoded by WP_036210919.1 or WP_052101249.1.
- ATP + Thymidine -> ADP + DTMP + H+ in the cytosol. Thymidine kinase (ATP:thymidine) (EC 2.7.1.21), encoded by WP_036211952.1.
- ATP + DUMP <-> ADP + DUDP in the cytosol. Uridylate kinase (dUMP) (EC 2.7.4.9), encoded by WP_036208316.1.
- ATP + DUDP <-> ADP + DUTP in the cytosol. Nucleoside-diphosphate kinase (ATP:dUDP) (EC 2.7.4.6), encoded by WP_036206129.1.
- DCTP + H2O -> DCMP + H+ + Diphosphate in the cytosol. Nucleoside triphosphate pyrophosphorylase (dctp) (EC 3.6.1.65), encoded by WP_052101338.1 or WP_081974799.1.
- DCMP + H2O -> Deoxycytidine + Phosphate in the cytosol. 5'-nucleotidase (dCMP) (EC 3.1.3.89), encoded by WP_052101249.1.
- Deoxycytidine + H+ + H2O -> Deoxyuridine + Ammonium in the cytosol. Deoxycytidine deaminase (EC 3.5.4.5), no gene assigned.
- CTP + H2O -> CMP + H+ + Diphosphate in the cytosol. Nucleoside triphosphate pyrophosphorylase (ctp) (EC 3.6.1.8), encoded by WP_052101338.1 or WP_081974799.1.
- 2 GTP -> 2 Diphosphate + Cyclic diguanosine monophosphate in the cytosol. Diguanylate cyclase, encoded by WP_036207686.1 or WP_036208382.1 or WP_036210204.1 or WP_036210207.1 or WP_036210388.1 or WP_036211388.1 or WP_052101000.1 or WP_052101203.1 or WP_052101379.1 or WP_052101441.1 or WP_081974614.1 or WP_081974618.1 or WP_081974658.1.
- GTP + H+ + H2O -> Ammonium + XTP in the cytosol. GTP amine hydrolysis (spontaneous), spontaneous (no gene).
- H2O + XTP -> H+ + Diphosphate + Xanthosine 5'-phosphate in the cytosol. Nucleoside triphosphate pyrophosphorylase (xtp) (EC 3.6.1.66), encoded by WP_036211506.1.
- H2O + Xanthosine 5'-phosphate -> Phosphate + Xanthosine in the cytosol. 5'-nucleotidase (XMP) (EC 3.1.3.5), encoded by WP_052101249.1 or WP_081974832.1.
- H2O + Xanthosine -> D-Ribose + Xanthine in the cytosol. Xanthosine hydrolase (EC 3.2.2.1), encoded by WP_036211430.1.
- H2O + 5-Phosphoguanylyl(3->5)guanosine -> 2 GMP + H+ in the cytosol. Linear diguanylate phosphodiesterase, no gene assigned.
- ATP + GMP <-> ADP + GDP in the cytosol. Guanylate kinase (GMP:ATP) (EC 2.7.4.8), encoded by WP_036211444.1.
- GMP + H2O -> Guanosine + Phosphate in the cytosol. 5'-nucleotidase (GMP) (EC 3.1.3.5), encoded by WP_052101249.1 or WP_081974832.1.
- Guanosine + Phosphate <-> Guanine + Alpha-D-Ribose 1-phosphate in the cytosol. Purine-nucleoside phosphorylase (Guanosine) (EC 2.4.2.15), no gene assigned.
- Guanine + 5-Phospho-alpha-D-ribose 1-diphosphate -> GMP + Diphosphate in the cytosol. Guanine phosphoribosyltransferase (EC 2.4.2.8), encoded by WP_036206966.1.
- ATP + GDP <-> ADP + GTP in the cytosol. Nucleoside-diphosphate kinase (ATP:GDP) (EC 2.7.4.6), encoded by WP_036206129.1.
- ATP + UDP <-> ADP + UTP in the cytosol. Nucleoside-diphosphate kinase (ATP:UDP) (EC 2.7.4.6), encoded by WP_036206129.1.
- H2O + UTP -> H+ + Diphosphate + UMP in the cytosol. Nucleoside triphosphate pyrophosphorylase (utp) (EC 3.6.1.8), encoded by WP_052101338.1.
- H2O + UMP -> Phosphate + Uridine in the cytosol. 5'-nucleotidase (UMP) (EC 3.1.3.5), encoded by WP_036210919.1 or WP_052101249.1 or WP_081974832.1.
- ATP + UMP <-> ADP + UDP in the cytosol. UMP kinase (EC 2.7.4.4), encoded by WP_036206162.1 or WP_036208316.1.
- ATP + H+ + Nicotinate D-ribonucleotide <-> Deamino-NAD+ + Diphosphate in the cytosol. Nicotinate-nucleotide adenylyltransferase (EC 2.7.7.18), encoded by WP_036208566.1.
- CMP + H2O -> Cytidine + Phosphate in the cytosol. 5'-nucleotidase (CMP) (EC 3.1.3.91), encoded by WP_052101249.1 or WP_081974832.1.
- AMP + H2O -> Adenosine + Phosphate in the cytosol. 5'-nucleotidase (AMP) (EC 3.1.3.5), encoded by WP_052101249.1 or WP_081974832.1.
- Adenosine + ATP -> ADP + AMP + H+ in the cytosol. Adenosine kinase (EC 2.7.1.74), encoded by WP_036210968.1 or WP_036212433.1.
- GTP + H2O -> GDP + H+ + Phosphate in the cytosol. Nucleoside-triphosphatase (GTP) (EC 3.6.5.6), encoded by WP_052101534.1.
- GTP + H2O -> GMP + H+ + Diphosphate in the cytosol. Nucleoside triphosphate pyrophosphorylase (gtp) (EC 3.6.1.8), encoded by WP_052101338.1.
- ATP + H2O -> AMP + H+ + Diphosphate in the cytosol. Nucleoside triphosphate pyrophosphorylase (atp) (EC 3.6.1.8), encoded by WP_052101338.1.
- ADP + Reduced thioredoxin -> DADP + H2O + Oxidized thioredoxin in the cytosol. Ribonucleoside-diphosphate reductase (ADP) (EC 1.17.4.1), encoded by WP_036210913.1 or WP_036213840.1 or (WP_036207357.1 and WP_081974655.1).
- ATP + DAMP <-> ADP + DADP in the cytosol. Deoxyadenylate kinase (EC 2.7.4.3), encoded by WP_036212286.1 or WP_036212433.1.
- ATP + DADP <-> ADP + DATP in the cytosol. Nucleoside-diphosphate kinase (ATP:dADP) (EC 2.7.4.6), encoded by WP_036206129.1.
- DATP + H+ + H2O -> DITP + Ammonium in the cytosol. DATP amine hydrolysis (spontaneous), spontaneous (no gene).
- DITP + H2O -> DIMP + H+ + Diphosphate in the cytosol. Nucleoside triphosphate pyrophosphorylase (ditp) (EC 3.6.1.66), encoded by WP_036211506.1.
- DIMP + H2O -> Deoxyinosine + Phosphate in the cytosol. 5'-nucleotidase (dIMP), encoded by WP_052101249.1.
- DATP + H2O -> DAMP + H+ + Diphosphate in the cytosol. Nucleoside triphosphate pyrophosphorylase (datp) (EC 3.6.1.19), encoded by WP_052101338.1.
- DAMP + H2O -> Deoxyadenosine + Phosphate in the cytosol. 5'-nucleotidase (dAMP) (EC 3.1.3.89), encoded by WP_052101249.1.
- GDP + Reduced thioredoxin -> DGDP + H2O + Oxidized thioredoxin in the cytosol. Ribonucleoside-diphosphate reductase (GDP) (EC 1.17.4.1), encoded by WP_036210913.1 or WP_036213840.1 or (WP_036207357.1 and WP_081974655.1).
- ATP + DGMP <-> ADP + DGDP in the cytosol. Deoxyguanylate kinase (dGMP:ATP) (EC 2.7.4.8), encoded by WP_036211444.1.
- ATP + DGDP <-> ADP + DGTP in the cytosol. Nucleoside-diphosphate kinase (ATP:dGDP) (EC 2.7.4.6), encoded by WP_036206129.1.
- DGTP + H2O -> DGMP + H+ + Diphosphate in the cytosol. Nucleoside triphosphate pyrophosphorylase (dgtp) (EC 3.6.1.19), encoded by WP_052101338.1.
- DGMP + H2O -> Deoxyguanosine + Phosphate in the cytosol. 5'-nucleotidase (dGMP) (EC 3.1.3.89), encoded by WP_052101249.1.
- Reduced thioredoxin + UDP -> DUDP + H2O + Oxidized thioredoxin in the cytosol. Ribonucleoside-diphosphate reductase (UDP) (EC 1.17.4.1), encoded by WP_036210913.1 or WP_036213840.1 or (WP_036207357.1 and WP_081974655.1).

Subsystem: Nucleotide Salvage Pathway